# N-Glycan biosynthesis - Kwoniella shandongensis
KEGG pathway ksn00510
Organism: Kwoniella shandongensis (Eukaryotes > Fungi > Basidiomycetes > Tremellomycetes)
Genes are placed on KEGG's reference pathway by orthology. The organism may not use every step.
Only part of this genome's gene assignments is listed here.
Class: Metabolism > Glycan biosynthesis and metabolism

[N-glycan precursor trimming (module M00073, partly present)]
1) (Glc)3 (GlcNAc)2 (Man)9 (Asn)1 => (Glc)2 (GlcNAc)2 (Man)9 (Asn)1. Reaction R05979.
2) (Glc)2 (GlcNAc)2 (Man)9 (Asn)1 => (Glc)1 (GlcNAc)2 (Man)9 (Asn)1. H2O + G00171 <=> D-Glucose + G00010 (R05980, EC 3.2.1.207). Catalysed by mannosyl-oligosaccharide alpha-1,3-glucosidase: CI109_100601 (43588775).
3) (Glc)1 (GlcNAc)2 (Man)9 (Asn)1 => (GlcNAc)2 (Man)9 (Asn)1. H2O + G00010 <=> D-Glucose + G00011 (R05981, EC 3.2.1.207). Catalysed by mannosyl-oligosaccharide alpha-1,3-glucosidase: CI109_100601.
4) (GlcNAc)2 (Man)9 (Asn)1 => (GlcNAc)2 (Man)8 (Asn)1. H2O + G00011 <=> D-Mannose + G10694 (R06722, EC 3.2.1.209). Catalysed by endoplasmic reticulum Man9GlcNAc2 1,2-alpha-mannosidase: CI109_103403 (43589781).
5) (GlcNAc)2 (Man)8 (Asn)1 => (GlcNAc)2 (Man)5 (Asn)1. G10694 + 3 H2O <=> G00012 + 3 D-Mannose (R12479, EC 3.2.1.113). Catalysed by mannosyl-oligosaccharide alpha-1,2-mannosidase: CI109_100684 (43588693).

[Further reactions]
  (GlcNAc)2 (Man)1 (PP-Dol)1 => (GlcNAc)2 (Man)2 (PP-Dol)1. GDP-D-mannose + G00003 <=> GDP + G00004 (R05973, EC 2.4.1.132). Catalysed by alpha-1,3/alpha-1,6-mannosyltransferase: CI109_106598 (43588081).
  (GlcNAc)2 (Man)2 (PP-Dol)1 => (GlcNAc)2 (Man)3 (PP-Dol)1. GDP-D-mannose + G00004 <=> GDP + G00005 (R06238, EC 2.4.1.257). Catalysed by alpha-1,3/alpha-1,6-mannosyltransferase: CI109_106598.
  (GlcNAc)2 (Man)5 (PP-Dol)1 => (GlcNAc)2 (Man)6 (PP-Dol)1. Dolichyl phosphate D-mannose + G00006 <=> Dolichyl phosphate + G10595 (R06258, EC 2.4.1.258). Catalysed by alpha-1,3-mannosyltransferase: CI109_101544 (43586625).
  (GlcNAc)2 (Man)6 (PP-Dol)1 => (GlcNAc)2 (Man)7 (PP-Dol)1. Dolichyl phosphate D-mannose + G10595 <=> Dolichyl phosphate + G10596 (R06259, EC 2.4.1.259). Catalysed by alpha-1,2-mannosyltransferase: CI109_105657 (43588296).
  (GlcNAc)2 (Man)8 (PP-Dol)1 => (GlcNAc)2 (Man)9 (PP-Dol)1. Dolichyl phosphate D-mannose + G10597 <=> Dolichyl phosphate + G00007 (R06261, EC 2.4.1.261). Catalysed by alpha-1,2-mannosyltransferase: CI109_105657.
  (Glc)3 (GlcNAc)2 (Man)9 (PP-Dol)1 + Protein asparagine => Dolichyl diphosphate + (Glc)3 (GlcNAc)2 (Man)9 (Asn)1. Protein asparagine + G00008 <=> Dolichyl diphosphate + G00009 (R05976, EC 2.4.99.18). Catalysed by dolichyl-diphosphooligosaccharide---protein glycosyltransferase: CI109_104287 (43588108); dolichyl-diphosphooligosaccharide---protein glycosyltransferase subunit 1 (ribophorin I): CI109_106027 (43589221); dolichyl-diphosphooligosaccharide---protein glycosyltransferase subunit 2 (ribophorin II): CI109_102397 (43588582); dolichyl-diphosphooligosaccharide---protein glycosyltransferase subunit 3/6: CI109_100639 (43588737); dolichyl-diphosphooligosaccharide---protein glycosyltransferase subunit DDOST/WBP1: CI109_100758 (43592662).
  GDP-mannose + Dolichyl phosphate => Dolichyl phosphate D-mannose. GDP-mannose + Dolichyl phosphate <=> GDP + Dolichyl phosphate D-mannose (R01009, EC 2.4.1.83). Catalysed by dolichol phosphate-mannose biosynthesis regulatory protein: CI109_105968 (43589282).
  Dolichyl diphosphate => Dolichyl phosphate. Dolichyl diphosphate + H2O <=> Dolichyl phosphate + Orthophosphate (R01004, EC 3.6.1.43). Catalysed by dolichyldiphosphatase: CI109_102607 (43590485).

[Interactions and regulation (reference wiring, genes placed by orthology)]
  CI109_103403 is linked to CI109_100684 (relation type not given).
